Valine, leucine and isoleucine degradation in Candidatus Francisella endociliophora
Subsystem of KBase model GCF_000764555.1, a genome-scale metabolic model of Candidatus Francisella endociliophora. It holds 10 reactions and 3 genes.
The model file names no subsystems; reactions are grouped by the subsystem or pathway that their identifiers have in BiGG, VMH, KEGG or MetaCyc, so a group may be only a fragment of its pathway.

reaction | equation | compartment | EC | gene rule | PMID
rxn02933_c0: (2S,3S)-3-hydroxy-2-methylbutanoyl-CoA:NAD+ oxidoreductase | NAD + 2-methyl-3-hydroxy-butyryl-CoA ⇌ NADH + H+ + 2-Methylacetoacetyl-CoA | cytosol | 1.1.1.178, 1.1.1.35 | QI37_RS08455 | -
rxn00676_c0: acetyl-CoA:propanoyl-CoA 2-C-acetyltransferase | Acetyl-CoA + Propionyl-CoA ⇌ CoA + 2-Methylacetoacetyl-CoA | cytosol | 2.3.1.16, 2.3.1.9 | QI37_RS08450 | -
rxn01575_c0: L-Isoleucine:2-oxoglutarate aminotransferase | 2-Oxoglutarate + L-Isoleucine ⇌ L-Glutamate + 3MOP | cytosol | 2.6.1.42 | QI37_RS06470 | -
rxn00903_c0: L-Valine:2-oxoglutarate aminotransferase | 2-Oxoglutarate + L-Valine ⇌ L-Glutamate + 3-Methyl-2-oxobutanoate | cytosol | 2.6.1.42, 2.6.1.6 | QI37_RS06470 | -
rxn00806_c0: L-Leucine:2-oxoglutarate aminotransferase | 2-Oxoglutarate + L-Leucine ⇌ L-Glutamate + 4MOP | cytosol | 2.6.1.42, 2.6.1.6, 2.6.1.67 | QI37_RS06470 | -
rxn02949_c0: (S)-3-Hydroxyisobutyryl-CoA hydro-lyase | H2O + Methacrylyl-CoA ⇌ (S)-3-Hydroxyisobutyryl-CoA | cytosol | 4.2.1.17 | QI37_RS08455 | -
rxn02934_c0: (2S,3S)-3-Hydroxy-2-methylbutanoyl-CoA hydro-liase | 2-methyl-3-hydroxy-butyryl-CoA ⇌ H2O + Tiglyl-CoA | cytosol | 4.2.1.17 | QI37_RS08455 | -
rxn01504_c0: (S)-3-Hydroxy-3-methylglutaryl-CoA hydro-lyase (trans-3-methylglutaconyl-CoA-forming) | HMG-CoA → H2O + 3-Methylglutaconyl-CoA | cytosol | 4.2.1.18 | - | -
rxn02889_c0: 3-Methylcrotonoyl-CoA:carbon-dioxide ligase (ADP-forming) | ADP + Phosphate + H+ + 3-Methylglutaconyl-CoA → ATP + H2CO3 + Dimethylacryloyl-CoA | cytosol | 6.4.1.4 | - | -
rxn02866_c0: 3-Methylbutanoyl-CoA:(acceptor) 2,3-oxidoreductase | FADH2 + Dimethylacryloyl-CoA → FAD + H+ + Isovaleryl-CoA | cytosol | 1.3.8.4, 1.3.99.10, 1.3.99.3 | - | -